# Glyoxylate and dicarboxylate metabolism - Onychostruthus taczanowskii (white-rumped snowfinch)
KEGG pathway otc00630
Organism: Onychostruthus taczanowskii (white-rumped snowfinch) (Eukaryotes > Animals > Birds > Passeriformes)
Projected from a reference pathway through KEGG orthologs, so not all of it need apply to this organism.
Class: Metabolism > Carbohydrate metabolism

## Propanoyl-CoA metabolism, propanoyl-CoA => succinyl-CoA (module M00741, complete in this genome)
1. Propanoyl-CoA => (S)-Methylmalonyl-CoA. ATP + Propanoyl-CoA + HCO3- <=> ADP + Orthophosphate + (S)-Methylmalonyl-CoA (R01859, EC 6.4.1.3). Catalysed by propionyl-CoA carboxylase alpha subunit: PCCA (121345973); propionyl-CoA carboxylase beta subunit: PCCB (121342178).
2. (S)-Methylmalonyl-CoA => (R)-Methylmalonyl-CoA. (R)-Methylmalonyl-CoA <=> (S)-Methylmalonyl-CoA (R02765, EC 5.1.99.1). Catalysed by methylmalonyl-CoA/ethylmalonyl-CoA epimerase: MCEE (121343305).
3. (R)-Methylmalonyl-CoA <=> Succinyl-CoA (R00833, EC 5.4.99.2). Catalysed by methylmalonyl-CoA mutase: MMUT (121347483).

## Photorespiration (module M00532, partly present)
1. D-Ribulose 1,5-bisphosphate => 2-Phosphoglycolate + 3-Phospho-D-glycerate. Reaction R03140. No gene is listed for this step.
2. 2-Phosphoglycolate => Glycolate. 2-Phosphoglycolate + H2O <=> Glycolate + Orthophosphate (R01334, EC 3.1.3.18). Catalysed by phosphoglycolate phosphatase: PGP (121334449).
3. Glycolate + Oxygen <=> Glyoxylate + Hydrogen peroxide (R00475, EC 1.1.3.15). Catalysed by (S)-2-hydroxy-acid oxidase: HAO2 (121339286), HAO1 (121342599).
4. Hydrogen peroxide => Oxygen. 2 Hydrogen peroxide <=> Oxygen + 2 H2O (R00009, EC 1.11.1.6). Catalysed by catalase: CAT (121339560).
5. From the product of step 3: Glyoxylate + L-Glutamate => 2-Oxoglutarate + Glycine. Glycine + 2-Oxoglutarate <=> Glyoxylate + L-Glutamate (R00372, EC 2.6.1.44). Catalysed by alanine-glyoxylate transaminase / (R)-3-amino-2-methylpropionate-pyruvate transaminase: AGXT2 (121343622); alanine-glyoxylate transaminase / serine-glyoxylate transaminase / serine-pyruvate transaminase: AGXT (121342152).
Alternative to step 5: Glyoxylate => Glycine. L-Alanine + Glyoxylate <=> Pyruvate + Glycine (R00369, EC 2.6.1.44). Catalysed by alanine-glyoxylate transaminase / (R)-3-amino-2-methylpropionate-pyruvate transaminase: AGXT2; alanine-glyoxylate transaminase / serine-glyoxylate transaminase / serine-pyruvate transaminase: AGXT.
6. Glycine => L-Serine. 5,10-Methylenetetrahydrofolate + Glycine + H2O <=> Tetrahydrofolate + L-Serine (R00945, EC 2.1.2.1). Catalysed by glycine hydroxymethyltransferase: SHMT2 (121334263), SHMT1 (121334489).
7. L-Serine + Glyoxylate <=> Hydroxypyruvate + Glycine (R00588, EC 2.6.1.45). Catalysed by alanine-glyoxylate transaminase / serine-glyoxylate transaminase / serine-pyruvate transaminase: AGXT.
8. Hydroxypyruvate => D-Glycerate. D-Glycerate + NAD+ <=> Hydroxypyruvate + NADH + H+ (R01388, EC 1.1.1.81). Catalysed by glyoxylate/hydroxypyruvate reductase: GRHPR (121337716). Alternatively: D-Glycerate + NADP+ <=> Hydroxypyruvate + NADPH + H+ (R01392, EC 1.1.1.79, 1.1.1.81). Catalysed by glyoxylate/hydroxypyruvate reductase: GRHPR.
9. D-Glycerate => 3-Phospho-D-glycerate. Reaction R01514. No gene is listed for this step.
10. From the product of step 7: Glycine => Ammonia. Glycine + Tetrahydrofolate + NAD+ <=> 5,10-Methylenetetrahydrofolate + Ammonia + CO2 + NADH + H+ (R01221, EC 1.4.1.27). Catalysed by glycine cleavage system P protein (glycine dehydrogenase): GLDC (121332013); dihydrolipoyl dehydrogenase: DLD (121336327); glycine cleavage system T protein (aminomethyltransferase): AMT (121347373); glycine cleavage system H protein: GCSH (121333889).

## Glyoxylate cycle (module M00012, partly present)
1. Acetyl-CoA + Oxaloacetate <=> Citrate. Citrate + CoA <=> Acetyl-CoA + H2O + Oxaloacetate (R00351, EC 2.3.3.1). Catalysed by citrate synthase: CS (121337492).
2. Citrate <=> cis-Aconitate. Citrate <=> cis-Aconitate + H2O (R01325, EC 4.2.1.3). Catalysed by aconitate hydratase: ACO1 (121332685), ACO2 (121342394).
3. cis-Aconitate <=> Isocitrate. Isocitrate <=> cis-Aconitate + H2O (R01900, EC 4.2.1.3). Catalysed by aconitate hydratase: ACO1, ACO2.
4. Isocitrate => Glyoxylate. Reaction R00479. No gene is listed for this step.
5. Acetyl-CoA + Glyoxylate => (S)-Malate. Reaction R00472 or R00473 then R10612. No gene is listed for this step.
6. (S)-Malate <=> Oxaloacetate. (S)-Malate + NAD+ <=> Oxaloacetate + NADH + H+ (R00342, EC 1.1.1.37). Catalysed by malate dehydrogenase: MDH1 (121335735); malate dehydrogenase: MDH2 (121345894).

## Further reactions
Acetyl-CoA => Acetoacetyl-CoA. 2 Acetyl-CoA <=> CoA + Acetoacetyl-CoA (R00238, EC 2.3.1.9). Catalysed by acetyl-CoA C-acetyltransferase: ACAT1 (121341130), ACAT2 (121346127).
(2S)-Ethylmalonyl-CoA <=> (2R)-Ethylmalonyl-CoA (R09979, EC 5.1.99.1). Catalysed by methylmalonyl-CoA/ethylmalonyl-CoA epimerase: MCEE.
Glycolate <=> Glyoxylate. Glycolate + NADP+ <=> Glyoxylate + NADPH + H+ (R00465, EC 1.1.1.79). Catalysed by glyoxylate/hydroxypyruvate reductase: GRHPR.
L-Glutamate => L-Glutamine. ATP + L-Glutamate + Ammonia <=> ADP + Orthophosphate + L-Glutamine (R00253, EC 6.3.1.2). Catalysed by glutamine synthetase: 121337125, GLUL (121344233).
Hydroxypyruvate <=> 2-Hydroxy-3-oxopropanoate (R01394, EC 5.3.1.22). Catalysed by hydroxypyruvate isomerase: HYI (121344930).
D-Glycerate => 2-Phospho-D-glycerate. D-Glycerate + ATP <=> 2-Phospho-D-glycerate + ADP (R08572, EC 2.7.1.165). Catalysed by glycerate 2-kinase: GLYCTK (121347233).
Acetate => Acetyl-CoA. ATP + Acetate + CoA <=> AMP + Diphosphate + Acetyl-CoA (R00235, EC 6.2.1.1). Catalysed by acetyl-CoA synthetase: 121331952, ACSS2 (121343786), ACSS1 (121346352).
4-Hydroxy-2-oxoglutarate <=> Pyruvate + Glyoxylate (R00470, EC 4.1.3.16). Catalysed by 4-hydroxy-2-oxoglutarate aldolase: HOGA1 (121341648).
N-Formylderivatives => Formate. L-Formylkynurenine + H2O <=> Formate + L-Kynurenine (R01959, EC 3.5.1.9). Catalysed by arylformamidase: AFMID (121338331).

## Modules complete in this genome
Propanoyl-CoA metabolism, propanoyl-CoA => succinyl-CoA (M00741)
Glycine cleavage system (M00621)
